# Homologous recombination - Candidatus Nitrosymbiomonas proteolyticus
KEGG pathway npy03440
Organism: Candidatus Nitrosymbiomonas proteolyticus (Prokaryotes > Bacteria > Armatimonadota > Nitrosymbiomonas)
The steps and any description are KEGG's general ones. This genome's genes are matched to them by orthology.
Class: Genetic Information Processing > Replication and repair

[Genes]
  NPRO_13240: single-stranded-DNA-specific exonuclease RecJ [K07462; EC 3.1.-.-]
  NPRO_25470: single-stranded DNA-binding protein [K03111]
  NPRO_06560: DNA recombination protein RecF [K03629]
  NPRO_20490: DNA repair protein RecO [K03584]
  NPRO_01640: recombinase RecR [K06187]
  NPRO_06430: recombinase RecA [K03553]
  NPRO_10210: Holliday junction DNA helicase subunit RuvA [K03550]
  NPRO_10200: Holliday junction branch migration DNA helicase RuvB [K03551; EC 5.6.2.4]
  NPRO_02850: crossover junction endodeoxyribonuclease RuvC [K01159; EC 3.1.21.10]
  NPRO_23860: DNA helicase RecG [K03655; EC 5.6.2.4]
  NPRO_01370: DNA polymerase III subunit alpha [K02337; EC 2.7.7.7]
  NPRO_21420: DNA polymerase III subunit beta [K02338; EC 2.7.7.7]
  NPRO_01620: DNA polymerase III subunit gamma/tau [K02343; EC 2.7.7.7]
  NPRO_22720: DNA polymerase III, delta subunit [K02340; EC 2.7.7.7]
  NPRO_03320: DNA polymerase III sbuunit delta' [K02341; EC 2.7.7.7]
  NPRO_08490: replication restart DNA helicase PriA [K04066; EC 5.6.2.4]
